Pathway: Degradation of flavonoids - Synechococcus elongatus PCC 7942 = FACHB-805
KEGG pathway syf00946
Organism: Synechococcus elongatus PCC 7942 = FACHB-805 (Prokaryotes > Bacteria > Cyanobacteriota > Synechococcus)
Projected from a reference pathway through KEGG orthologs, so not all of it need apply to this organism.
Class: Metabolism > Biosynthesis of other secondary metabolites

Flavonoids are polyphenolic compounds with the C6-C3-C6 skeleton structure. Natural flavonoids, including their O-glycoside and C-glycoside forms, are synthesized as plant secondary metabolites and thus ubiquitously found in foods of plant origin. Because of the potential health benefits of dietary flavonoids, there has been much interest in characterizing the involvement of gut microbiome and identifying key metabolites and their interactions. For example, equol metabolized from soy products is known to have estrogenic activity.

## Reactions
  Daidzin => Daidzein. Daidzin + H2O <=> Daidzein + beta-D-Glucose (R13051, EC 3.2.1.21). Catalysed by beta-glucosidase: Synpcc7942_0354.
  Genistin => Genistein. Genistin + H2O <=> Genistein + beta-D-Glucose (R13052, EC 3.2.1.21). Catalysed by beta-glucosidase: Synpcc7942_0354.
  Isoquercitrin => Quercetin. Isoquercitrin + H2O <=> Quercetin + beta-D-Glucose (R13065, EC 3.2.1.21). Catalysed by beta-glucosidase: Synpcc7942_0354.
  Naringenin 7-O-beta-D-glucoside => Naringenin. Naringenin 7-O-beta-D-glucoside + H2O <=> Naringenin + beta-D-Glucose (R13081, EC 3.2.1.21). Catalysed by beta-glucosidase: Synpcc7942_0354.
